Organism: Lotus japonicus
Source: MapMan bin assignment (MapMan store resource 543)

Genes assigned to this bin (1):
- lotjagi1g1v0076600

MapMan bin: Cell division > cell cycle organisation > metaphase to anaphase transition > Anaphase-Promoting Complex/Cyclosome (APC/C)-dependent ubiquitination > APC/C E3 ubiquitin protein ligase complex > platform subcomplex > component APC1
Identifier: 13.2.4.1.1.1.1
Parent bin: Cell division > cell cycle organisation > metaphase to anaphase transition > Anaphase-Promoting Complex/Cyclosome (APC/C)-dependent ubiquitination > APC/C E3 ubiquitin protein ligase complex > platform subcomplex
